A KEGG organism pathway
Organism: Methylophaga nitratireducenticrescens (Prokaryotes > Bacteria > other Gammaproteobacteria > Methylophaga)
The steps and any description are KEGG's general ones. This genome's genes are matched to them by orthology.

Reactions:
  Palmitoyl-CoA => Hexadecanoic acid. Palmitoyl-CoA + H2O <=> CoA + Hexadecanoic acid (R01274, EC 3.1.2.2, 3.1.2.-). Catalysed by acyl-CoA thioesterase I: Q7A_1749, Q7A_2004.
  Stearoyl-CoA => Oleoyl-CoA. Stearoyl-CoA + 2 Ferrocytochrome b5 + Oxygen + 2 H+ <=> Oleoyl-CoA + 2 Ferricytochrome b5 + 2 H2O (R02222, EC 1.14.19.1). Catalysed by stearoyl-CoA desaturase (Delta-9 desaturase): Q7A_1484.
  Palmitoyl-CoA => Palmitoleoyl-CoA. Palmitoyl-CoA + 2 Ferrocytochrome b5 + Oxygen + 2 H+ <=> Palmitoleoyl-CoA + 2 Ferricytochrome b5 + 2 H2O (R12173, EC 1.14.19.1). Catalysed by stearoyl-CoA desaturase (Delta-9 desaturase): Q7A_1484.

The pathway described above: Biosynthesis of unsaturated fatty acids - Methylophaga nitratireducenticrescens
KEGG pathway mej01040
Class: Metabolism > Lipid metabolism
